Foxe1
Organism: Mus musculus (translated from human by orthology)
Identifier: Q8R2I0
Protein name: Forkhead box protein E1

Regulation collected from pathway and interaction resources:
Gli2 (Transcription activator GLI2) induces transcription of Foxe1 [ExTRI, GEREDB, NTNU.Curated, RegNetwork, TFactS, TRED, TRRUST, DoRothEA confidence A; PMID 14691458, 15140221, 15367491, 19360354]
Myf5 (Myogenic factor 5) induces transcription of Foxe1 [ExTRI, NTNU.Curated; PMID 19192046]